# Exopolysaccharide biosynthesis - Rhodococcus coprophilus
KEGG pathway rcr00543
Organism: Rhodococcus coprophilus (Prokaryotes > Bacteria > Actinomycetota > Rhodococcus)
Projected from a reference pathway through KEGG orthologs, so not all of it need apply to this organism.
Class: Metabolism > Glycan biosynthesis and metabolism

Extracellular polysaccharides or exopolysaccharides (EPS) are diverse macromolecules synthesized by microorganisms and secreted into the surrounding environment. Major parts of biofilms for bacterial communities are formed by exopolysaccharides, such as colonic acid, alginate, Psl polysaccharide, poly-N-acetyl-glucosamine and vibrio polysaccharide. Other examples of EPSs include amylovoran and stewartan in plant-pathogenic bacteria, as well as industrially used xanthan.

## Genes
  wecA (NCTC10994_01174): glycosyl transferase family 4 [K02851; EC 2.7.8.33, 2.7.8.35]
  cysE (NCTC10994_03133): serine o-acetyltransferase [K00640; EC 2.3.1.30]
